Organism: Zoysia japonica ssp. nagirizaki
Source: MapMan bin assignment (PLAZA 5.0)

Genes assigned to this bin (1):
- Zjn_sc00003.1.g07170.1.am.mkhc

MapMan bin: Cell cycle organisation > organellar DNA replication > RNA primer removal > mitochondrial RNA exonuclease
Identifier: 13.5.6.2
Parent bin: Cell cycle organisation > organellar DNA replication > RNA primer removal
